SERINC2: predicted functional interactions
Reactome functional interaction network. Organism: Homo sapiens.

- SERINC2 has a predicted functional interaction (classifier score) with SERINC1 (0.92), SERINC5 (0.90).